# Fatty acid biosynthesis - Acaryochloris sp. 'Moss Beach'
KEGG pathway acam00061
Organism: Acaryochloris sp. 'Moss Beach' (Prokaryotes > Bacteria > Cyanobacteriota > Acaryochloris)
Projected from a reference pathway through KEGG orthologs, so not all of it need apply to this organism.
Class: Metabolism > Lipid metabolism

Fatty acid biosynthesis, elongation (module M00083, complete in this genome):
1) Acetyl-[acyl-carrier protein] + Malonyl-[acyl-carrier protein] => Acetoacetyl-[acp]. Acetyl-[acyl-carrier protein] + Malonyl-[acyl-carrier protein] <=> Acetoacetyl-[acp] + CO2 + Acyl-carrier protein (R04355, EC 2.3.1.179). Catalysed by 3-oxoacyl-[acyl-carrier-protein] synthase II: fabF (HRE53_01900), HRE53_03310.
2) Acetoacetyl-[acp] <=> (3R)-3-Hydroxybutanoyl-[acyl-carrier protein]. (3R)-3-Hydroxybutanoyl-[acyl-carrier protein] + NADP+ <=> Acetoacetyl-[acp] + NADPH + H+ (R04533, EC 1.1.1.100). Catalysed by 3-oxoacyl-[acyl-carrier protein] reductase: HRE53_15325, HRE53_15345, fabG (HRE53_23735).
3) (3R)-3-Hydroxybutanoyl-[acyl-carrier protein] <=> But-2-enoyl-[acyl-carrier protein]. (3R)-3-Hydroxybutanoyl-[acyl-carrier protein] <=> But-2-enoyl-[acyl-carrier protein] + H2O (R04428, EC 4.2.1.59). Catalysed by 3-hydroxyacyl-[acyl-carrier-protein] dehydratase: fabZ (HRE53_23255).
4) But-2-enoyl-[acyl-carrier protein] <=> Butyryl-[acp]. Butyryl-[acp] + NAD+ <=> But-2-enoyl-[acyl-carrier protein] + NADH + H+ (R04429, EC 1.3.1.9). Catalysed by enoyl-[acyl-carrier protein] reductase I: fabI (HRE53_12695). Alternatively: Butyryl-[acp] + NADP+ <=> But-2-enoyl-[acyl-carrier protein] + NADPH + H+ (R04430, EC 1.3.1.10). Catalysed by enoyl-[acyl-carrier protein] reductase I: fabI.
5) Butyryl-[acp] + Malonyl-[acyl-carrier protein] => 3-Oxohexanoyl-[acp]. Butyryl-[acp] + Malonyl-[acyl-carrier protein] <=> 3-Oxohexanoyl-[acp] + CO2 + Acyl-carrier protein (R04952, EC 2.3.1.179). Catalysed by 3-oxoacyl-[acyl-carrier-protein] synthase II: fabF, HRE53_03310.
6) 3-Oxohexanoyl-[acp] <=> (3R)-3-Hydroxyhexanoyl-[acyl-carrier protein]. (3R)-3-Hydroxyhexanoyl-[acyl-carrier protein] + NADP+ <=> 3-Oxohexanoyl-[acp] + NADPH + H+ (R04953, EC 1.1.1.100). Catalysed by 3-oxoacyl-[acyl-carrier protein] reductase: HRE53_15325, HRE53_15345, fabG.
7) (3R)-3-Hydroxyhexanoyl-[acyl-carrier protein] <=> trans-Hex-2-enoyl-[acp]. (3R)-3-Hydroxyhexanoyl-[acyl-carrier protein] <=> trans-Hex-2-enoyl-[acp] + H2O (R04954, EC 4.2.1.59). Catalysed by 3-hydroxyacyl-[acyl-carrier-protein] dehydratase: fabZ.
8) trans-Hex-2-enoyl-[acp] <=> Hexanoyl-[acp]. Hexanoyl-[acp] + NAD+ <=> trans-Hex-2-enoyl-[acp] + NADH + H+ (R04955, EC 1.3.1.9). Catalysed by enoyl-[acyl-carrier protein] reductase I: fabI. Alternatively: Hexanoyl-[acp] + NADP+ <=> trans-Hex-2-enoyl-[acp] + NADPH + H+ (R04956, EC 1.3.1.10). Catalysed by enoyl-[acyl-carrier protein] reductase I: fabI.
9) Hexanoyl-[acp] + Malonyl-[acyl-carrier protein] => 3-Oxooctanoyl-[acp]. Hexanoyl-[acp] + Malonyl-[acyl-carrier protein] <=> 3-Oxooctanoyl-[acp] + CO2 + Acyl-carrier protein (R04957, EC 2.3.1.179). Catalysed by 3-oxoacyl-[acyl-carrier-protein] synthase II: fabF, HRE53_03310.
10) 3-Oxooctanoyl-[acp] <=> (3R)-3-Hydroxyoctanoyl-[acyl-carrier protein]. (3R)-3-Hydroxyoctanoyl-[acyl-carrier protein] + NADP+ <=> 3-Oxooctanoyl-[acp] + NADPH + H+ (R04536, EC 1.1.1.100). Catalysed by 3-oxoacyl-[acyl-carrier protein] reductase: HRE53_15325, HRE53_15345, fabG.
11) (3R)-3-Hydroxyoctanoyl-[acyl-carrier protein] <=> trans-Oct-2-enoyl-[acp]. (3R)-3-Hydroxyoctanoyl-[acyl-carrier protein] <=> trans-Oct-2-enoyl-[acp] + H2O (R04537, EC 4.2.1.59). Catalysed by 3-hydroxyacyl-[acyl-carrier-protein] dehydratase: fabZ.
12) trans-Oct-2-enoyl-[acp] <=> Octanoyl-[acp]. Octanoyl-[acp] + NAD+ <=> trans-Oct-2-enoyl-[acp] + NADH + H+ (R04958, EC 1.3.1.9). Catalysed by enoyl-[acyl-carrier protein] reductase I: fabI. Alternatively: Octanoyl-[acp] + NADP+ <=> trans-Oct-2-enoyl-[acp] + NADPH + H+ (R04959, EC 1.3.1.10). Catalysed by enoyl-[acyl-carrier protein] reductase I: fabI.
13) Octanoyl-[acp] + Malonyl-[acyl-carrier protein] => 3-Oxodecanoyl-[acp]. Octanoyl-[acp] + Malonyl-[acyl-carrier protein] <=> 3-Oxodecanoyl-[acp] + CO2 + Acyl-carrier protein (R04960, EC 2.3.1.179). Catalysed by 3-oxoacyl-[acyl-carrier-protein] synthase II: fabF, HRE53_03310.
14) 3-Oxodecanoyl-[acp] <=> (3R)-3-Hydroxydecanoyl-[acyl-carrier protein]. (3R)-3-Hydroxydecanoyl-[acyl-carrier protein] + NADP+ <=> 3-Oxodecanoyl-[acp] + NADPH (R04534, EC 1.1.1.100). Catalysed by 3-oxoacyl-[acyl-carrier protein] reductase: HRE53_15325, HRE53_15345, fabG.
15) (3R)-3-Hydroxydecanoyl-[acyl-carrier protein] <=> trans-Dec-2-enoyl-[acp]. (3R)-3-Hydroxydecanoyl-[acyl-carrier protein] <=> trans-Dec-2-enoyl-[acp] + H2O (R04535, EC 4.2.1.59). Catalysed by 3-hydroxyacyl-[acyl-carrier-protein] dehydratase: fabZ.
16) trans-Dec-2-enoyl-[acp] <=> Decanoyl-[acp]. Decanoyl-[acp] + NAD+ <=> trans-Dec-2-enoyl-[acp] + NADH + H+ (R04961, EC 1.3.1.9). Catalysed by enoyl-[acyl-carrier protein] reductase I: fabI. Alternatively: Decanoyl-[acp] + NADP+ <=> trans-Dec-2-enoyl-[acp] + NADPH + H+ (R04962, EC 1.3.1.10). Catalysed by enoyl-[acyl-carrier protein] reductase I: fabI.
17) Decanoyl-[acp] + Malonyl-[acyl-carrier protein] => 3-Oxododecanoyl-[acp]. Decanoyl-[acp] + Malonyl-[acyl-carrier protein] <=> 3-Oxododecanoyl-[acp] + CO2 + Acyl-carrier protein (R04963, EC 2.3.1.179). Catalysed by 3-oxoacyl-[acyl-carrier-protein] synthase II: fabF, HRE53_03310.
18) 3-Oxododecanoyl-[acp] <=> (3R)-3-Hydroxydodecanoyl-[acyl-carrier protein]. (3R)-3-Hydroxydodecanoyl-[acyl-carrier protein] + NADP+ <=> 3-Oxododecanoyl-[acp] + NADPH + H+ (R04964, EC 1.1.1.100). Catalysed by 3-oxoacyl-[acyl-carrier protein] reductase: HRE53_15325, HRE53_15345, fabG.
19) (3R)-3-Hydroxydodecanoyl-[acyl-carrier protein] <=> trans-Dodec-2-enoyl-[acp]. (3R)-3-Hydroxydodecanoyl-[acyl-carrier protein] <=> trans-Dodec-2-enoyl-[acp] + H2O (R04965, EC 4.2.1.59). Catalysed by 3-hydroxyacyl-[acyl-carrier-protein] dehydratase: fabZ.
20) trans-Dodec-2-enoyl-[acp] <=> Dodecanoyl-[acyl-carrier protein]. Dodecanoyl-[acyl-carrier protein] + NAD+ <=> trans-Dodec-2-enoyl-[acp] + NADH + H+ (R04724, EC 1.3.1.9). Catalysed by enoyl-[acyl-carrier protein] reductase I: fabI. Alternatively: Dodecanoyl-[acyl-carrier protein] + NADP+ <=> trans-Dodec-2-enoyl-[acp] + NADPH + H+ (R04725, EC 1.3.1.10). Catalysed by enoyl-[acyl-carrier protein] reductase I: fabI.
21) Dodecanoyl-[acyl-carrier protein] + Malonyl-[acyl-carrier protein] => 3-Oxotetradecanoyl-[acp]. Dodecanoyl-[acyl-carrier protein] + Malonyl-[acyl-carrier protein] <=> 3-Oxotetradecanoyl-[acp] + CO2 + Acyl-carrier protein (R04726, EC 2.3.1.179). Catalysed by 3-oxoacyl-[acyl-carrier-protein] synthase II: fabF, HRE53_03310.
22) 3-Oxotetradecanoyl-[acp] <=> (3R)-3-Hydroxytetradecanoyl-[acyl-carrier protein]. (3R)-3-Hydroxytetradecanoyl-[acyl-carrier protein] + NADP+ <=> 3-Oxotetradecanoyl-[acp] + NADPH + H+ (R04566, EC 1.1.1.100). Catalysed by 3-oxoacyl-[acyl-carrier protein] reductase: HRE53_15325, HRE53_15345, fabG.
23) (3R)-3-Hydroxytetradecanoyl-[acyl-carrier protein] <=> trans-Tetradec-2-enoyl-[acp]. (3R)-3-Hydroxytetradecanoyl-[acyl-carrier protein] <=> trans-Tetradec-2-enoyl-[acp] + H2O (R04568, EC 4.2.1.59). Catalysed by 3-hydroxyacyl-[acyl-carrier-protein] dehydratase: fabZ.
24) trans-Tetradec-2-enoyl-[acp] <=> Tetradecanoyl-[acp]. Tetradecanoyl-[acp] + NAD+ <=> trans-Tetradec-2-enoyl-[acp] + NADH + H+ (R04966, EC 1.3.1.9). Catalysed by enoyl-[acyl-carrier protein] reductase I: fabI. Alternatively: Tetradecanoyl-[acp] + NADP+ <=> trans-Tetradec-2-enoyl-[acp] + NADPH + H+ (R04967, EC 1.3.1.10). Catalysed by enoyl-[acyl-carrier protein] reductase I: fabI.
25) Tetradecanoyl-[acp] + Malonyl-[acyl-carrier protein] => 3-Oxohexadecanoyl-[acp]. Tetradecanoyl-[acp] + Malonyl-[acyl-carrier protein] <=> 3-Oxohexadecanoyl-[acp] + CO2 + Acyl-carrier protein (R04968, EC 2.3.1.179). Catalysed by 3-oxoacyl-[acyl-carrier-protein] synthase II: fabF, HRE53_03310.
26) 3-Oxohexadecanoyl-[acp] <=> (3R)-3-Hydroxypalmitoyl-[acyl-carrier protein]. (3R)-3-Hydroxypalmitoyl-[acyl-carrier protein] + NADP+ <=> 3-Oxohexadecanoyl-[acp] + NADPH + H+ (R04543, EC 1.1.1.100). Catalysed by 3-oxoacyl-[acyl-carrier protein] reductase: HRE53_15325, HRE53_15345, fabG.
27) (3R)-3-Hydroxypalmitoyl-[acyl-carrier protein] <=> trans-Hexadec-2-enoyl-[acp]. (3R)-3-Hydroxypalmitoyl-[acyl-carrier protein] <=> trans-Hexadec-2-enoyl-[acp] + H2O (R04544, EC 4.2.1.59). Catalysed by 3-hydroxyacyl-[acyl-carrier-protein] dehydratase: fabZ.
28) trans-Hexadec-2-enoyl-[acp] <=> Hexadecanoyl-[acp]. Hexadecanoyl-[acp] + NAD+ <=> trans-Hexadec-2-enoyl-[acp] + NADH + H+ (R04969, EC 1.3.1.9). Catalysed by enoyl-[acyl-carrier protein] reductase I: fabI. Alternatively: Hexadecanoyl-[acp] + NADP+ <=> trans-Hexadec-2-enoyl-[acp] + NADPH + H+ (R04970, EC 1.3.1.10). Catalysed by enoyl-[acyl-carrier protein] reductase I: fabI.

Fatty acid biosynthesis, initiation (module M00082, complete in this genome):
1) Acetyl-CoA <=> Malonyl-CoA. ATP + Acetyl-CoA + HCO3- <=> ADP + Orthophosphate + Malonyl-CoA (R00742, EC 6.4.1.2). Catalysed by acetyl-CoA carboxylase, biotin carboxylase subunit: accC (HRE53_08330); acetyl-CoA carboxylase carboxyl transferase subunit alpha: HRE53_23740; acetyl-CoA carboxylase carboxyl transferase subunit beta: HRE53_15950; acetyl-CoA carboxylase biotin carboxyl carrier protein: accB (HRE53_16185).
2) Malonyl-CoA => Malonyl-[acyl-carrier protein]. Malonyl-CoA + Acyl-carrier protein <=> CoA + Malonyl-[acyl-carrier protein] (R01626, EC 2.3.1.39). Catalysed by [acyl-carrier-protein] S-malonyltransferase: fabD (HRE53_14285).
3) From the substrate of step 1: Acetyl-CoA => Acetyl-[acyl-carrier protein]. Reaction R01624. No gene is listed for this step.
4) Acetyl-[acyl-carrier protein] + Malonyl-[acyl-carrier protein] => Acetoacetyl-[acp]. Reaction R04355 (fabF, HRE53_03310), as in step 1 of module M00083.
- Alternative to steps 3-4: Acetyl-CoA + Malonyl-[acyl-carrier protein] => Acetoacetyl-[acp]. Acetyl-CoA + Malonyl-[acyl-carrier protein] <=> Acetoacetyl-[acp] + CoA + CO2 (R10707, EC 2.3.1.180). Catalysed by 3-oxoacyl-[acyl-carrier-protein] synthase III: HRE53_01535, HRE53_11280.

Further reactions:
- Hexadecanoic acid => Palmitoyl-CoA. ATP + Hexadecanoic acid + CoA <=> AMP + Palmitoyl-CoA + Diphosphate (R01280, EC 6.2.1.3). Catalysed by long-chain-fatty-acid---CoA ligase: HRE53_01715.
- Acyl-[acyl-carrier protein] + Malonyl-[acyl-carrier protein] => 3-Oxoacyl-[acyl-carrier protein]. Acyl-[acyl-carrier protein] + Malonyl-[acyl-carrier protein] <=> 3-Oxoacyl-[acyl-carrier protein] + CO2 + Acyl-carrier protein (R02768, EC 2.3.1.179). Catalysed by 3-oxoacyl-[acyl-carrier-protein] synthase II: fabF, HRE53_03310.
- 3-Oxoacyl-[acyl-carrier protein] <=> (3R)-3-Hydroxyacyl-[acyl-carrier protein]. (3R)-3-Hydroxyacyl-[acyl-carrier protein] + NADP+ <=> 3-Oxoacyl-[acyl-carrier protein] + NADPH + H+ (R02767, EC 1.1.1.100). Catalysed by 3-oxoacyl-[acyl-carrier protein] reductase: HRE53_15325, HRE53_15345, fabG.
- (3R)-3-Hydroxyacyl-[acyl-carrier protein] <=> trans-2,3-Dehydroacyl-[acyl-carrier protein]. (3R)-3-Hydroxyacyl-[acyl-carrier protein] <=> trans-2,3-Dehydroacyl-[acyl-carrier protein] + H2O (R10208, EC 4.2.1.59). Catalysed by 3-hydroxyacyl-[acyl-carrier-protein] dehydratase: fabZ.
- trans-2,3-Dehydroacyl-[acyl-carrier protein] <=> Acyl-[acyl-carrier protein]. Acyl-[acyl-carrier protein] + NAD+ <=> trans-2,3-Dehydroacyl-[acyl-carrier protein] + NADH + H+ (R01403, EC 1.3.1.9). Catalysed by enoyl-[acyl-carrier protein] reductase I: fabI.
- trans-2,3-Dehydroacyl-[acyl-carrier protein] <=> Acyl-[acyl-carrier protein]. Acyl-[acyl-carrier protein] + NADP+ <=> trans-2,3-Dehydroacyl-[acyl-carrier protein] + NADPH + H+ (R01404, EC 1.3.1.10). Catalysed by enoyl-[acyl-carrier protein] reductase I: fabI.
- Hexadecanoyl-[acp] + Malonyl-[acyl-carrier protein] => 3-Oxostearoyl-[acp]. Hexadecanoyl-[acp] + Malonyl-[acyl-carrier protein] <=> 3-Oxostearoyl-[acp] + Acyl-carrier protein + CO2 (R07762, EC 2.3.1.179). Catalysed by 3-oxoacyl-[acyl-carrier-protein] synthase II: fabF, HRE53_03310.
- 3-Oxostearoyl-[acp] <=> (3R)-3-Hydroxyoctadecanoyl-[acyl-carrier protein]. 3-Oxostearoyl-[acp] + NADPH + H+ <=> (3R)-3-Hydroxyoctadecanoyl-[acyl-carrier protein] + NADP+ (R07763, EC 1.1.1.100). Catalysed by 3-oxoacyl-[acyl-carrier protein] reductase: HRE53_15325, HRE53_15345, fabG.
- (3R)-3-Hydroxyoctadecanoyl-[acyl-carrier protein] <=> (2E)-Octadecenoyl-[acp]. (3R)-3-Hydroxyoctadecanoyl-[acyl-carrier protein] <=> (2E)-Octadecenoyl-[acp] + H2O (R07764, EC 2.3.1.-, 4.2.1.-). Catalysed by 3-hydroxyacyl-[acyl-carrier-protein] dehydratase: fabZ.
- (2E)-Octadecenoyl-[acp] <=> Octadecanoyl-[acyl-carrier protein]. (2E)-Octadecenoyl-[acp] + NADH + H+ <=> Octadecanoyl-[acyl-carrier protein] + NAD+ (R07765, EC 1.3.1.9). Catalysed by enoyl-[acyl-carrier protein] reductase I: fabI.
- Long-chain fatty acid => Long-chain acyl-CoA. ATP + Long-chain fatty acid + CoA <=> AMP + Diphosphate + Long-chain acyl-CoA (R00390, EC 6.2.1.3). Catalysed by long-chain-fatty-acid---CoA ligase: HRE53_01715.

Other genes on the map:
- HRE53_14775: acyl carrier protein [K02078]
- acpP (HRE53_01895): acyl carrier protein [K02078]

Modules complete in this genome:
- beta-Oxidation, acyl-CoA synthesis (M00086)
- Fatty acid biosynthesis, initiation (M00082)
- Fatty acid biosynthesis, elongation (M00083)
